L-histidine biosynthesis in Beggiatoa leptomitoformis

Class: Amino-acid biosynthesis. Proteins placed by automatic annotation (unreviewed entries).

Sub-pathway: L-histidine from 5-phospho-alpha-D-ribose 1-diphosphate
Step 1 of 9: ATP phosphoribosyltransferase (EC 2.4.2.17). Genes: hisG (BLE401_10035, A0A2N9YEV6)
  1-(5-phospho-beta-D-ribosyl)-ATP + diphosphate = 5-phospho-alpha-D-ribose 1-diphosphate + ATP [RHEA:18473]
Step 2 of 9: phosphoribosyl-ATP diphosphatase (EC 3.6.1.31). Genes: hisE (BLE401_17775, A0A2N9YJ35)
  1-(5-phospho-beta-D-ribosyl)-ATP + H2O = 1-(5-phospho-beta-D-ribosyl)-5'-AMP + diphosphate + H(+) [RHEA:22828]
Step 3 of 9: phosphoribosyl-AMP cyclohydrolase (EC 3.5.4.19); phosphoribosyl-ATP diphosphatase (EC 3.6.1.31). Genes: hisI (BLE401_17765, A0A2N9YIQ3)
  1-(5-phospho-beta-D-ribosyl)-5'-AMP + H2O = 1-(5-phospho-beta-D-ribosyl)-5-[(5-phospho-beta-D-ribosylamino)methylideneamino]imidazole-4-carboxamide [RHEA:20049]
  1-(5-phospho-beta-D-ribosyl)-ATP + H2O = 1-(5-phospho-beta-D-ribosyl)-5'-AMP + diphosphate + H(+) [RHEA:22828]
Step 4 of 9: 1-(5-phosphoribosyl)-5-[(5-phosphoribosylamino)methylideneamino]imidazole-4-carboxamide isomerase (EC 5.3.1.16). Genes: hisA (BLE401_17750, A0A2N9YIN6)
  1-(5-phospho-beta-D-ribosyl)-5-[(5-phospho-beta-D-ribosylamino)methylideneamino]imidazole-4-carboxamide = 5-[(5-phospho-1-deoxy-D-ribulos-1-ylimino)methylamino]-1-(5-phospho-beta-D-ribosyl)imidazole-4-carboxamide [RHEA:15469]
Step 5 of 9: imidazole glycerol-phosphate synthase (EC 4.3.2.10). Genes: hisF (BLE401_17755, A0A2N9YII3)
  5-[(5-phospho-1-deoxy-D-ribulos-1-ylimino)methylamino]-1-(5-phospho-beta-D-ribosyl)imidazole-4-carboxamide + L-glutamine = D-erythro-1-(imidazol-4-yl)glycerol 3-phosphate + 5-amino-1-(5-phospho-beta-D-ribosyl)imidazole-4-carboxamide + L-glutamate + H(+) [RHEA:24793]
Step 5 of 9: imidazole glycerol-phosphate synthase (EC 4.3.2.10); glutaminase (EC 3.5.1.2). Genes: hisH (BLE401_09135, A0A2N9YEG8)
  5-[(5-phospho-1-deoxy-D-ribulos-1-ylimino)methylamino]-1-(5-phospho-beta-D-ribosyl)imidazole-4-carboxamide + L-glutamine = D-erythro-1-(imidazol-4-yl)glycerol 3-phosphate + 5-amino-1-(5-phospho-beta-D-ribosyl)imidazole-4-carboxamide + L-glutamate + H(+) [RHEA:24793]
  L-glutamine + H2O = L-glutamate + NH4(+) [RHEA:15889]
Step 6 of 9: imidazoleglycerol-phosphate dehydratase (EC 4.2.1.19). Genes: hisB (BLE401_09140, A0A2N9YEM4)
  D-erythro-1-(imidazol-4-yl)glycerol 3-phosphate = 3-(imidazol-4-yl)-2-oxopropyl phosphate + H2O [RHEA:11040]
Step 7 of 9: histidinol-phosphate transaminase (EC 2.6.1.9). Genes: hisC (BLE401_09960, A0A2N9YET8), hisC (BLE401_12745, A0A2N9YG44)
  L-histidinol phosphate + 2-oxoglutarate = 3-(imidazol-4-yl)-2-oxopropyl phosphate + L-glutamate [RHEA:23744]
Step 8 of 9: histidinol-phosphatase (EC 3.1.3.15). Genes: hisN (BLE401_04235, A0A2N9YBX0)
  L-histidinol phosphate + H2O = L-histidinol + phosphate [RHEA:14465]
Step 9 of 9: histidinol dehydrogenase (EC 1.1.1.23). Genes: hisD (BLE401_03520, A0A2N9YBP7)
  L-histidinol + 2 NAD(+) + H2O = L-histidine + 2 NADH + 3 H(+) [RHEA:20641]

Not placed at a step:
Other members. Genes: hisZ (BLE401_16115, A0A2N9YHT9)
